Organism: Oryza brachyantha
Source: MapMan bin assignment (PLAZA 5.0)

Genes assigned to this bin (2):
- OB03G14420
- OB03G14430

MapMan bin: Amino acid metabolism > biosynthesis > serine family > non-photorespiratory serine > phosphoserine aminotransferase
Identifier: 4.1.4.1.2
Parent bin: Amino acid metabolism > biosynthesis > serine family > non-photorespiratory serine
